A KEGG organism pathway
Organism: Cupriavidus cauae (Prokaryotes > Bacteria > Betaproteobacteria > Cupriavidus)
Projected from a reference pathway through KEGG orthologs, so not all of it need apply to this organism.

## Reaction sequence 1
1) L-Glutamate => L-Glutamyl-tRNA(Glu). tRNA(Glu) + L-Glutamate + ATP <=> L-Glutamyl-tRNA(Glu) + Diphosphate + AMP (R05578, EC 6.1.1.17). Catalysed by glutamyl-tRNA synthetase: gltX (KZ686_13370).
2) L-Glutamyl-tRNA(Glu) => (S)-4-Amino-5-oxopentanoate. L-Glutamyl-tRNA(Glu) + NADPH + H+ <=> (S)-4-Amino-5-oxopentanoate + tRNA(Glu) + NADP+ (R04109, EC 1.2.1.70). Catalysed by glutamyl-tRNA reductase: hemA (KZ686_01775).
3) (S)-4-Amino-5-oxopentanoate => 5-Aminolevulinate. 5-Aminolevulinate <=> (S)-4-Amino-5-oxopentanoate (R02272, EC 5.4.3.8). Catalysed by glutamate-1-semialdehyde 2,1-aminomutase: hemL (KZ686_14745).
4) 5-Aminolevulinate => Porphobilinogen. 2 5-Aminolevulinate <=> Porphobilinogen + 2 H2O (R00036, EC 4.2.1.24). Catalysed by porphobilinogen synthase: hemB (KZ686_02240).
5) Porphobilinogen => Hydroxymethylbilane. 4 Porphobilinogen + H2O <=> Hydroxymethylbilane + 4 Ammonia (R00084, EC 2.5.1.61). Catalysed by hydroxymethylbilane synthase: hemC (KZ686_06635).
6) Hydroxymethylbilane => Uroporphyrinogen III. Hydroxymethylbilane <=> Uroporphyrinogen III + H2O (R03165, EC 4.2.1.75). Catalysed by uroporphyrinogen III methyltransferase / synthase: hemDX (KZ686_06640).
7) Uroporphyrinogen III => Coproporphyrinogen III. Uroporphyrinogen III <=> Coproporphyrinogen III + 4 CO2 (R03197, EC 4.1.1.37). Catalysed by uroporphyrinogen decarboxylase: hemE (KZ686_03135).
8) Coproporphyrinogen III => Protoporphyrinogen IX. Coproporphyrinogen III + Oxygen <=> Protoporphyrinogen IX + 2 CO2 + 2 H2O (R03220, EC 1.3.3.3). Catalysed by coproporphyrinogen III oxidase: hemF (KZ686_08025). Alternatively: Coproporphyrinogen III + 2 S-Adenosyl-L-methionine <=> Protoporphyrinogen IX + 2 CO2 + 2 L-Methionine + 2 5'-Deoxyadenosine (R06895, EC 1.3.98.3). Catalysed by oxygen-independent coproporphyrinogen III oxidase: hemN (KZ686_03055).
9) Protoporphyrinogen IX => Protoporphyrin. Protoporphyrinogen IX + 3 Acceptor <=> Protoporphyrin + 3 Reduced acceptor (R12605, EC 1.3.99.-). Catalysed by protoporphyrinogen IX oxidase: KZ686_00900.
10) Protoporphyrin => Heme. Protoporphyrin + Fe2+ <=> Heme + 2 H+ (R00310, EC 4.98.1.1). Catalysed by protoporphyrin/coproporphyrin ferrochelatase: hemH (KZ686_08985).

## Reaction sequence 2
1) Cob(II)yrinate a,c diamide => Adenosyl cobyrinate a,c diamide. 2 ATP + 2 Cob(II)yrinate a,c diamide + [Reduced NADPH---hemoprotein reductase] <=> 2 Triphosphate + 2 Adenosyl cobyrinate a,c diamide + [Oxidized NADPH---hemoprotein reductase] (R12184, EC 2.5.1.17). Catalysed by cob(I)alamin adenosyltransferase: KZ686_00690; cob(I)alamin adenosyltransferase: cobO (KZ686_06445).
2) Adenosyl cobyrinate a,c diamide => Adenosyl cobyrinate hexaamide. Adenosyl cobyrinate a,c diamide + 4 L-Glutamine + 4 ATP + 4 H2O <=> Adenosyl cobyrinate hexaamide + 4 L-Glutamate + 4 Orthophosphate + 4 ADP (R05225, EC 6.3.5.10). Catalysed by adenosylcobyric acid synthase: KZ686_06485.
3) Adenosyl cobyrinate hexaamide => Adenosyl cobinamide. ATP + Adenosyl cobyrinate hexaamide + (R)-1-Aminopropan-2-ol <=> ADP + Orthophosphate + Adenosyl cobinamide (R07302, EC 6.3.1.10). Catalysed by cobalamin biosynthesis protein CobC: cobD (KZ686_06470); adenosylcobinamide-phosphate synthase: cbiB (KZ686_06475), KZ686_14460.
4) Adenosyl cobinamide => Adenosyl cobinamide phosphate. Adenosyl cobinamide + ATP <=> Adenosyl cobinamide phosphate + ADP (R05221, EC 2.7.1.156). Catalysed by adenosylcobinamide kinase / adenosylcobinamide-phosphate guanylyltransferase: cobU (KZ686_06480). Alternatively: Adenosyl cobinamide + GTP <=> Adenosyl cobinamide phosphate + GDP (R06558, EC 2.7.1.156). Catalysed by adenosylcobinamide kinase / adenosylcobinamide-phosphate guanylyltransferase: cobU.
Alternative to steps 3-4: Adenosyl cobyrinate hexaamide => Adenosyl cobinamide phosphate. Adenosyl cobyrinate hexaamide + D-1-Aminopropan-2-ol O-phosphate + ATP <=> Adenosyl cobinamide phosphate + ADP + Orthophosphate (R06529, EC 6.3.1.10). Catalysed by cobalamin biosynthesis protein CobC: cobD; adenosylcobinamide-phosphate synthase: cbiB, KZ686_14460.
5) Adenosyl cobinamide phosphate => Adenosine-GDP-cobinamide. Adenosyl cobinamide phosphate + GTP <=> Adenosine-GDP-cobinamide + Diphosphate (R05222, EC 2.7.7.62). Catalysed by adenosylcobinamide kinase / adenosylcobinamide-phosphate guanylyltransferase: cobU.
6) New starting compound: Dimethylbenzimidazole => N1-(5-Phospho-alpha-D-ribosyl)-5,6-dimethylbenzimidazole. Nicotinate D-ribonucleotide + Dimethylbenzimidazole <=> Nicotinate + N1-(5-Phospho-alpha-D-ribosyl)-5,6-dimethylbenzimidazole + H+ (R04148, EC 2.4.2.21). Catalysed by nicotinate-nucleotide--dimethylbenzimidazole phosphoribosyltransferase: cobT (KZ686_06450).
7) N1-(5-Phospho-alpha-D-ribosyl)-5,6-dimethylbenzimidazole => alpha-Ribazole. N1-(5-Phospho-alpha-D-ribosyl)-5,6-dimethylbenzimidazole + H2O <=> alpha-Ribazole + Orthophosphate (R04594, EC 3.1.3.73). Catalysed by alpha-ribazole phosphatase: KZ686_06460.
8) Adenosine-GDP-cobinamide + alpha-Ribazole => Cobamide coenzyme. Cobamide coenzyme + GMP <=> Adenosine-GDP-cobinamide + alpha-Ribazole (R05223, EC 2.7.8.26). Catalysed by adenosylcobinamide-GDP ribazoletransferase: KZ686_06455.

## Further reactions
Uroporphyrinogen III => Precorrin 2. 2 S-Adenosyl-L-methionine + Uroporphyrinogen III <=> 2 S-Adenosyl-L-homocysteine + Precorrin 2 (R03194, EC 2.1.1.107). Catalysed by uroporphyrin-III C-methyltransferase: cobA (KZ686_00065); uroporphyrinogen III methyltransferase / synthase: hemDX.
Sirohydrochlorin => Cobalt-sirohydrochlorin. Sirohydrochlorin + Cobalt ion <=> Cobalt-sirohydrochlorin + 2 H+ (R05807, EC 4.99.1.3). Catalysed by sirohydrochlorin cobaltochelatase: KZ686_06290.
Hydrogenobyrinate a,c diamide => Cob(II)yrinate a,c diamide. Hydrogenobyrinate a,c diamide + Cobalt ion + ATP + H2O <=> Cob(II)yrinate a,c diamide + Orthophosphate + ADP + H+ (R05227, EC 6.6.1.2). Catalysed by cobaltochelatase CobS: KZ686_22045; cobaltochelatase CobT: KZ686_22050.
Coproporphyrin III => Fe-coproporphyrin III. Fe-coproporphyrin III + 2 H+ <=> Coproporphyrin III + Fe2+ (R11329, EC 4.99.1.9). Catalysed by protoporphyrin/coproporphyrin ferrochelatase: hemH.
Cob(I)yrinate a,c diamide => Adenosyl cobyrinate a,c diamide. Cob(I)yrinate a,c diamide + ATP <=> Adenosyl cobyrinate a,c diamide + Triphosphate (R05220, EC 2.5.1.17). Catalysed by cob(I)alamin adenosyltransferase: KZ686_00690; cob(I)alamin adenosyltransferase: cobO.
Uroporphyrinogen I => Coproporphyrinogen I. Uroporphyrinogen I <=> Coproporphyrinogen I + 4 CO2 (R04972, EC 4.1.1.37). Catalysed by uroporphyrinogen decarboxylase: hemE.
Fe2+ => Fe3+. Oxygen + 4 Fe2+ + 4 H+ <=> 4 Fe3+ + 2 H2O (R00078, EC 1.16.3.1). Catalysed by bacterioferritin: KZ686_04280, bfr (KZ686_05440).
Heme => Heme O. Heme + H2O + trans,trans-Farnesyl diphosphate <=> Heme O + Diphosphate (R07411, EC 2.5.1.141). Catalysed by heme o synthase: KZ686_05570.
Heme O => Heme A. Heme O + H2O + 2 Acceptor <=> Heme A + 2 Reduced acceptor (R07412, EC 1.17.99.9). Catalysed by heme a synthase: KZ686_05565.
Cob(I)alamin => Cobamide coenzyme. ATP + Cob(I)alamin <=> Triphosphate + Cobamide coenzyme (R01492, EC 2.5.1.17). Catalysed by cob(I)alamin adenosyltransferase: KZ686_00690; cob(I)alamin adenosyltransferase: cobO.
Cobinamide => Adenosyl cobinamide. ATP + Cobinamide <=> Triphosphate + Adenosyl cobinamide (R07268, EC 2.5.1.17). Catalysed by cob(I)alamin adenosyltransferase: KZ686_00690; cob(I)alamin adenosyltransferase: cobO.

Name of this pathway: Porphyrin metabolism - Cupriavidus cauae
KEGG pathway ccax00860
Class: Metabolism > Metabolism of cofactors and vitamins

Porphyrins are a group of chemical compounds with the backbone ring structure consisting of four linked pyrrole units. Metal complexes of porphyrins, as well as those of corrinoids with the one-carbon shorter ring structure, play important biological roles. They include iron-containing heme, magnesium-containing chlorophyll, nickel-containing coenzyme F430 and cobalt-containing cobamide (such as vitamin B12 coenzyme) as shown in this map.

## Modules complete in this genome
Heme biosynthesis, plants and bacteria, glutamate => heme (M00121)
Cobalamin biosynthesis, cobyrinate a,c-diamide => cobalamin (M00122)
